MapMan bin: Cell cycle organisation > mitosis and meiosis > meiotic recombination > meiotic double strand break processing > regulatory protein for RAD50 nuclear import (PHS1)
Species: Hordeum vulgare
Database: MapMan bin assignment (PLAZA 5.0)
Identifier: 13.3.5.3.2
Parent bin: Cell cycle organisation > mitosis and meiosis > meiotic recombination > meiotic double strand break processing

Genes assigned to this bin (2):
- Horvu_MOREX_7H01G285600
- Horvu_MOREX_7H01G285900
